Glycolysis in Halovibrio variabilis

Class: Carbohydrate degradation. Proteins placed by automatic annotation (unreviewed entries).

Sub-pathway: D-glyceraldehyde 3-phosphate and glycerone phosphate from D-glucose
Step 2 of 4: glucose-6-phosphate isomerase (EC 5.3.1.9). Genes: pgi_1 (HVA01_12960, A0A511UM53), pgi_2 (HVA01_13540, A0A511UPU9), pgi1 (HVA01_25940, A0A511UTA8)
  alpha-D-glucose 6-phosphate = beta-D-fructose 6-phosphate [RHEA:11816]
Step 3 of 4: diphosphate--fructose-6-phosphate 1-phosphotransferase (EC 2.7.1.90). Genes: pfp (HVA01_04920, A0A511UJT2)
  beta-D-fructose 6-phosphate + diphosphate = beta-D-fructose 1,6-bisphosphate + phosphate + H(+) [RHEA:13613]
Step 4 of 4: fructose-bisphosphate aldolase (EC 4.1.2.13). Genes: fba (HVA01_33550, A0A511USZ2)
  beta-D-fructose 1,6-bisphosphate = D-glyceraldehyde 3-phosphate + dihydroxyacetone phosphate [RHEA:14729]

Sub-pathway: D-glyceraldehyde 3-phosphate from glycerone phosphate
Step 1 of 1: triose-phosphate isomerase (EC 5.3.1.1). Genes: tpiA (HVA01_13940, A0A511UPY8)
  D-glyceraldehyde 3-phosphate = dihydroxyacetone phosphate [RHEA:18585]

Sub-pathway: pyruvate from D-glyceraldehyde 3-phosphate
Step 2 of 5: phosphoglycerate kinase (EC 2.7.2.3). Genes: pgk (HVA01_33540, A0A511UVE3)
  (2R)-3-phosphoglycerate + ATP = (2R)-3-phospho-glyceroyl phosphate + ADP [RHEA:14801]
Step 3 of 5: phosphoglycerate mutase (2,3-diphosphoglycerate-dependent) (EC 5.4.2.11); phosphoglycerate mutase (2,3-diphosphoglycerate-independent) (EC 5.4.2.12). Genes: gpmI (HVA01_20880, A0A511UTE8)
  (2R)-2-phosphoglycerate = (2R)-3-phosphoglycerate [RHEA:15901]
Step 4 of 5: phosphopyruvate hydratase (EC 4.2.1.11). Genes: eno (HVA01_26850, A0A511UR25)
  (2R)-2-phosphoglycerate = phosphoenolpyruvate + H2O [RHEA:10164]
Step 5 of 5: pyruvate kinase (EC 2.7.1.40). Genes: pykA_1 (HVA01_10760, A0A511ULG9), pykA_2 (HVA01_25880, A0A511UUS9)
  pyruvate + ATP = phosphoenolpyruvate + ADP + H(+) [RHEA:18157]
